Propanoate degradation in Geodermatophilus ruber

Class: Organic acid metabolism. Proteins placed by automatic annotation (unreviewed entries).

Member: aconitate hydratase (EC 4.2.1.3). Genes: SAMN04488085_10693 (A0A1I4ERL7)
  citrate = D-threo-isocitrate [RHEA:10336]
Member: 3-isopropylmalate dehydratase (EC 4.2.1.33). Genes: leuC (SAMN04488085_11220, A0A1I4I381)
  (2R,3S)-3-isopropylmalate = (2S)-2-isopropylmalate [RHEA:32287]
